Sulfate assimilation in Centropus bengalensis

Class: Sulfur metabolism. Proteins placed by automatic annotation (unreviewed entries).

Other members. Genes: Papss1 (CENBEN_R10173, A0A852LG88)
